# Arginine and proline metabolism - Bombilactobacillus folatiphilus
KEGG pathway bfp00330
Organism: Bombilactobacillus folatiphilus (Prokaryotes > Bacteria > Bacilli > Bombilactobacillus)
Projected from a reference pathway through KEGG orthologs, so not all of it need apply to this organism.
Only part of this genome's gene assignments is listed here.
Class: Metabolism > Amino acid metabolism

## Reactions
- Peptide => L-Proline. Peptide + H2O <=> L-Proline + Peptide (R00135, EC 3.4.11.5). Catalysed by proline iminopeptidase: MOO45_00740, MOO45_03020.
